Flowering under drought stress

Organism: Gossypium raimondii
Source: Plant Reactome R-GRA-9928785

Inferred computationally, by protein orthology, from the curated rice pathway; names of forms and residue numbers follow that pathway's proteins.

Parent pathway: Responses to stimuli: abiotic stimuli and stresses
Child pathways:
- Severe drought
- Mild drought

Genes (sub-pathways included) (22): LOC105762591, LOC105762817, LOC105763186, LOC105767784, LOC105769230, LOC105770565, LOC105776987, LOC105782227, LOC105786001, LOC105788428, LOC105788453, LOC105788501, LOC105790685, LOC105792632, LOC105795245, LOC105795461, LOC105797033, LOC105797323, LOC105800364, LOC105800909, LOC105803138, TFL1b